Terpenoid backbone biosynthesis - Chryseobacterium gambrini
KEGG pathway cgam00900
Organism: Chryseobacterium gambrini (Prokaryotes > Bacteria > Bacteroidota > Chryseobacterium)
The steps and any description are KEGG's general ones. This genome's genes are matched to them by orthology.
Only part of this genome's gene assignments is listed here.
Class: Metabolism > Metabolism of terpenoids and polyketides

## C5 isoprenoid biosynthesis, mevalonate pathway (module M00095, partly present)
1. Acetyl-CoA <=> Acetoacetyl-CoA. 2 Acetyl-CoA <=> CoA + Acetoacetyl-CoA (R00238, EC 2.3.1.9). Catalysed by acetyl-CoA C-acetyltransferase: PFY09_03080, PFY09_05935, PFY09_05970.
2. Acetoacetyl-CoA + Acetyl-CoA => (S)-3-Hydroxy-3-methylglutaryl-CoA. (S)-3-Hydroxy-3-methylglutaryl-CoA + CoA <=> Acetyl-CoA + H2O + Acetoacetyl-CoA (R01978, EC 2.3.3.10). Catalysed by hydroxymethylglutaryl-CoA synthase: PFY09_19255.
3. (S)-3-Hydroxy-3-methylglutaryl-CoA => (R)-Mevalonate. Reaction R02082.
4. (R)-Mevalonate => (R)-5-Phosphomevalonate. ATP + (R)-Mevalonate <=> ADP + (R)-5-Phosphomevalonate (R02245, EC 2.7.1.36). Catalysed by mevalonate kinase: PFY09_03065.
5. (R)-5-Phosphomevalonate => (R)-5-Diphosphomevalonate. Reaction R03245.
6. (R)-5-Diphosphomevalonate => Isopentenyl diphosphate. Reaction R01121.
7. Isopentenyl diphosphate <=> Dimethylallyl diphosphate (R01123, EC 5.3.3.2). Catalysed by isopentenyl-diphosphate Delta-isomerase: idi (PFY09_20745).
